Acetyl-CoA biosynthesis in Streptococcus milleri

Class: Metabolic intermediate biosynthesis. Proteins placed by automatic annotation (unreviewed entries).

Sub-pathway: acetyl-CoA from acetate
Step 1 of 2: acetate kinase (EC 2.7.2.1). Genes: ackA (NCTC11063_01674, A0A380L470)
  acetate + ATP = acetyl phosphate + ADP [RHEA:11352]
